# Protein export - Thiocapsa sp. M50B4
KEGG pathway thim03060
Organism: Thiocapsa sp. M50B4 (Prokaryotes > Bacteria > other Gammaproteobacteria > Thiocapsa)
The steps and any description are KEGG's general ones. This genome's genes are matched to them by orthology.
Class: Genetic Information Processing > Folding, sorting and degradation

[Genes]
* secY (KFB96_09705): preprotein translocase subunit SecY [K03076]
* secE (KFB96_09870): preprotein translocase subunit SecE [K03073]
* secG (KFB96_25075): preprotein translocase subunit SecG [K03075]
* secD (KFB96_20775): protein translocase subunit SecD [K03072]
* secF (KFB96_20780): protein translocase subunit SecF [K03074]
* yajC (KFB96_20770): preprotein translocase subunit YajC [K03210]
* yidC (KFB96_16905): membrane protein insertase YidC [K03217]
* secA (KFB96_13650): preprotein translocase subunit SecA [K03070; EC 7.4.2.8]
* secB (KFB96_16795): protein-export chaperone SecB [K03071]
* ffh (KFB96_26130): signal recognition particle protein [K03106; EC 3.6.5.4]
* ffs (KFB96_24220): signal recognition particle sRNA small type [K01983]
* ftsY (KFB96_17010): signal recognition particle-docking protein FtsY [K03110]
* arsA (KFB96_25840): arsenical pump-driving ATPase [K01551; EC 7.3.2.7, 7.3.-.-]
* tatA (KFB96_19130): twin-arginine translocase TatA/TatE family subunit [K03116]
* tatB (KFB96_19135): twin-arginine translocase subunit TatB [K03117]
* tatC (KFB96_19140): twin-arginine translocase subunit TatC [K03118]
* lepB (KFB96_00470): signal peptidase I [K03100; EC 3.4.21.89]
* lspA (KFB96_23365): signal peptidase II [K03101; EC 3.4.23.36]
* KFB96_06120: S24/S26 family peptidase [K13280; EC 3.4.21.89]
